MapMan bin: RNA processing > RNA surveillance > exosome complex > associated co-factor activities > SUPERKILLER (SKI) regulation complex > associated EXO9 interaction GTPase (SKI7)
Species: Coffea canephora
Database: MapMan bin assignment (PLAZA 5.0)
Identifier: 16.4.1.2.6.4
Parent bin: RNA processing > RNA surveillance > exosome complex > associated co-factor activities > SUPERKILLER (SKI) regulation complex

Genes assigned to this bin (1):
- Cc04_g07010
